Butanoate metabolism in Thermoactinomyces intermedius

Class: Lipid metabolism. Proteins placed by automatic annotation (unreviewed entries).

Other members. Genes: I8U20_00780 (A0A8I1AAY8), I8U20_06315 (A0A8I1DEH2)
